Biotin biosynthesis II

Organism: Cannabis sativa
Source: Plant Reactome R-CSC-1119610; GO: biotin biosynthetic process (GO:0009102)

Inferred computationally, by protein orthology, from the curated rice pathway; names of forms and residue numbers follow that pathway's proteins.

Parent pathway: Cofactor biosyntheses

Steps in order:

Reaction 1: 8-amino-7-oxononanoate synthase
Equation: pimeloyl-CoA + L-Ala -> 7-keto-8-aminopelargonate + CO2 + CoA-SH
Takes place in: cytosol
Catalysed by: 8-amino-7-oxononanoate synthase, 8-amino-7-oxononanoate synthase activity (EC 2.3.1.47)
Where:
  L-Ala = L-alanine zwitterion
  7-keto-8-aminopelargonate = 8-amino-7-oxononanoic acid
  CoA-SH = coenzyme A(4-)
  8-amino-7-oxononanoate synthase = any of LOC115722810, evm.TU.06.672, LOC115699661
Next: step 2

Reaction 2: adenosylmethionine--8-amino-7-oxononanoate aminotransferase
Equation: 7-keto-8-aminopelargonate + AdoMet -> S-adenosyl-4-methylthio-2-oxobutanoate + 7,8-diaminopelargonate
Takes place in: cytosol
Catalysed by: adenosylmethionine--8-amino-7-oxononanoate transaminase, S-adenosyl-L-methionine:8-amino-7-oxononanoate transaminase activity (EC 2.6.1.62)
Where:
  AdoMet = S-adenosyl-L-methionine zwitterion
  S-adenosyl-4-methylthio-2-oxobutanoate = S-adenosyl-4-methylthio-2-oxobutanoic acid
  7,8-diaminopelargonate = 7,8-diaminononanoic acid
  adenosylmethionine--8-amino-7-oxononanoate transaminase = any of Homologues of aminotransferase (LOC_OS08G10510.1), evm.TU.09.170, evm.TU.08.211
  Homologues of aminotransferase (LOC_OS08G10510.1) = any of LOC115700623, evm.TU.10.1151

Reaction 3: biotin synthase
Equation: a sulfurated sulfur donor + a sulfur donor + dethiobiotin -> an unsulfurated sulfur acceptor + 9-mercaptodethiobiotin
Takes place in: cytosol
Catalysed by: evm.TU.07.880, biotin synthase activity (EC 2.8.1.6)
Next: step 4

Reaction 4: biotin synthase
Equation: 9-mercaptodethiobiotin -> Btn
Takes place in: cytosol
Catalysed by: evm.TU.07.880, biotin synthase activity (EC 2.8.1.6)
Where:
  Btn = biotin

Genes (8): LOC115699661, LOC115700623, LOC115722810, evm.TU.06.672, evm.TU.07.880, evm.TU.08.211, evm.TU.09.170, evm.TU.10.1151